IMP biosynthesis via de novo pathway in Dictyostelium purpureum

Class: Purine metabolism. Proteins placed by automatic annotation (unreviewed entries).

Sub-pathway: IMP from 5-formamido-1-(5-phospho-D-ribosyl)imidazole-4-carboxamide
Step 1 of 1: IMP cyclohydrolase (EC 3.5.4.10); phosphoribosylaminoimidazolecarboxamide formyltransferase (EC 2.1.2.3). Genes: DICPUDRAFT_47411 (F0ZJF2)
  IMP + H2O = 5-formamido-1-(5-phospho-D-ribosyl)imidazole-4-carboxamide [RHEA:18445]
  (6R)-10-formyltetrahydrofolate + 5-amino-1-(5-phospho-beta-D-ribosyl)imidazole-4-carboxamide = 5-formamido-1-(5-phospho-D-ribosyl)imidazole-4-carboxamide + (6S)-5,6,7,8-tetrahydrofolate [RHEA:22192]

Sub-pathway: N(1)-(5-phospho-D-ribosyl)glycinamide from 5-phospho-alpha-D-ribose 1-diphosphate
Step 1 of 2: amidophosphoribosyltransferase (EC 2.4.2.14). Genes: DICPUDRAFT_52300 (F0Z7N2)
  5-phospho-beta-D-ribosylamine + L-glutamate + diphosphate = 5-phospho-alpha-D-ribose 1-diphosphate + L-glutamine + H2O [RHEA:14905]

Sub-pathway: N(2)-formyl-N(1)-(5-phospho-D-ribosyl)glycinamide from N(1)-(5-phospho-D-ribosyl)glycinamide (10-formyl THF route)
Step 1 of 1: phosphoribosylglycinamide formyltransferase 1 (EC 2.1.2.2). Genes: DICPUDRAFT_39282 (F0ZW27)
  N(1)-(5-phospho-beta-D-ribosyl)glycinamide + (6R)-10-formyltetrahydrofolate = N(2)-formyl-N(1)-(5-phospho-beta-D-ribosyl)glycinamide + (6S)-5,6,7,8-tetrahydrofolate + H(+) [RHEA:15053]

Sub-pathway: 5-amino-1-(5-phospho-D-ribosyl)imidazole from N(2)-formyl-N(1)-(5-phospho-D-ribosyl)glycinamide
Step 1 of 2: phosphoribosylformylglycinamidine synthase (EC 6.3.5.3). Genes: DICPUDRAFT_58348 (F1A0K6)
  N(2)-formyl-N(1)-(5-phospho-beta-D-ribosyl)glycinamide + L-glutamine + ATP + H2O = 2-formamido-N(1)-(5-O-phospho-beta-D-ribosyl)acetamidine + L-glutamate + ADP + phosphate + H(+) [RHEA:17129]

Sub-pathway: 5-amino-1-(5-phospho-D-ribosyl)imidazole-4-carboxylate from 5-amino-1-(5-phospho-D-ribosyl)imidazole (carboxylase route)
Step 1 of 1: phosphoribosylaminoimidazole carboxylase (EC 4.1.1.21). Genes: DICPUDRAFT_147031 (F0Z7H1)
  5-amino-1-(5-phospho-D-ribosyl)imidazole-4-carboxylate + H(+) = 5-amino-1-(5-phospho-beta-D-ribosyl)imidazole + CO2 [RHEA:10792]

Sub-pathway: 5-amino-1-(5-phospho-D-ribosyl)imidazole-4-carboxamide from 5-amino-1-(5-phospho-D-ribosyl)imidazole-4-carboxylate
Step 2 of 2: adenylosuccinate lyase (EC 4.3.2.2). Genes: DICPUDRAFT_34030 (F0ZLY9)
  N(6)-(1,2-dicarboxyethyl)-AMP = fumarate + AMP [RHEA:16853]
  (2S)-2-[5-amino-1-(5-phospho-beta-D-ribosyl)imidazole-4-carboxamido]succinate = 5-amino-1-(5-phospho-beta-D-ribosyl)imidazole-4-carboxamide + fumarate [RHEA:23920]

Not placed at a step:
Other members. Genes: DICPUDRAFT_54831 (F0ZJ35)
